A KEGG organism pathway
Organism: Aristaeella hokkaidonensis (Prokaryotes > Bacteria > Clostridia > Aristaeella)
Projected from a reference pathway through KEGG orthologs, so not all of it need apply to this organism.
Only part of this genome's gene assignments is listed here.

[Reaction sequence 1 (genes listed for only part of it)]
1) 5-Phospho-alpha-D-ribose 1-diphosphate + L-Glutamine => 5-Phosphoribosylamine. 5-Phosphoribosylamine + Diphosphate + L-Glutamate <=> L-Glutamine + 5-Phospho-alpha-D-ribose 1-diphosphate + H2O (R01072, EC 2.4.2.14). Catalysed by amidophosphoribosyltransferase: JYE49_09475, JYE49_12160.
2) 5-Phosphoribosylamine => 5'-Phosphoribosylglycinamide. ATP + 5-Phosphoribosylamine + Glycine <=> ADP + Orthophosphate + 5'-Phosphoribosylglycinamide (R04144, EC 6.3.4.13). Catalysed by phosphoribosylamine---glycine ligase: purD (JYE49_12135).
3) 5'-Phosphoribosylglycinamide => 5'-Phosphoribosyl-N-formylglycinamide. 10-Formyltetrahydrofolate + 5'-Phosphoribosylglycinamide <=> Tetrahydrofolate + 5'-Phosphoribosyl-N-formylglycinamide (R04325, EC 2.1.2.2). Catalysed by phosphoribosylglycinamide formyltransferase 1: JYE49_12150.
4) 5'-Phosphoribosyl-N-formylglycinamide => 2-(Formamido)-N1-(5'-phosphoribosyl)acetamidine. ATP + 5'-Phosphoribosyl-N-formylglycinamide + L-Glutamine + H2O <=> ADP + Orthophosphate + 2-(Formamido)-N1-(5'-phosphoribosyl)acetamidine + L-Glutamate (R04463, EC 6.3.5.3). Catalysed by phosphoribosylformylglycinamidine synthase: JYE49_12130.
5) 2-(Formamido)-N1-(5'-phosphoribosyl)acetamidine => Aminoimidazole ribotide. ATP + 2-(Formamido)-N1-(5'-phosphoribosyl)acetamidine <=> ADP + Orthophosphate + Aminoimidazole ribotide (R04208, EC 6.3.3.1). Catalysed by phosphoribosylformylglycinamidine cyclo-ligase: JYE49_12155.
6) Aminoimidazole ribotide => 5-Carboxyamino-1-(5-phospho-D-ribosyl)imidazole. Reaction R07404.
7) 5-Carboxyamino-1-(5-phospho-D-ribosyl)imidazole <=> 1-(5-Phospho-D-ribosyl)-5-amino-4-imidazolecarboxylate (R07405, EC 5.4.99.18). Catalysed by 5-(carboxyamino)imidazole ribonucleotide mutase: purE (JYE49_12165).
8) 1-(5-Phospho-D-ribosyl)-5-amino-4-imidazolecarboxylate <=> 1-(5'-Phosphoribosyl)-5-amino-4-(N-succinocarboxamide)-imidazole. ATP + 1-(5-Phospho-D-ribosyl)-5-amino-4-imidazolecarboxylate + L-Aspartate <=> ADP + Orthophosphate + 1-(5'-Phosphoribosyl)-5-amino-4-(N-succinocarboxamide)-imidazole (R04591, EC 6.3.2.6). Catalysed by phosphoribosylaminoimidazole-succinocarboxamide synthase: JYE49_00065, JYE49_06640.
9) 1-(5'-Phosphoribosyl)-5-amino-4-(N-succinocarboxamide)-imidazole <=> 1-(5'-Phosphoribosyl)-5-amino-4-imidazolecarboxamide. 1-(5'-Phosphoribosyl)-5-amino-4-(N-succinocarboxamide)-imidazole <=> Fumarate + 1-(5'-Phosphoribosyl)-5-amino-4-imidazolecarboxamide (R04559, EC 4.3.2.2). Catalysed by adenylosuccinate lyase: JYE49_01495.
10) 1-(5'-Phosphoribosyl)-5-amino-4-imidazolecarboxamide => 1-(5'-Phosphoribosyl)-5-formamido-4-imidazolecarboxamide. 10-Formyltetrahydrofolate + 1-(5'-Phosphoribosyl)-5-amino-4-imidazolecarboxamide <=> Tetrahydrofolate + 1-(5'-Phosphoribosyl)-5-formamido-4-imidazolecarboxamide (R04560, EC 2.1.2.3). Catalysed by phosphoribosylaminoimidazolecarboxamide formyltransferase / IMP cyclohydrolase: JYE49_12140.
11) 1-(5'-Phosphoribosyl)-5-formamido-4-imidazolecarboxamide <=> IMP. IMP + H2O <=> 1-(5'-Phosphoribosyl)-5-formamido-4-imidazolecarboxamide (R01127, EC 3.5.4.10). Catalysed by phosphoribosylaminoimidazolecarboxamide formyltransferase / IMP cyclohydrolase: JYE49_12140.

[Reaction sequence 2 (genes listed for only part of it)]
1) IMP => Xanthosine 5'-phosphate. IMP + NAD+ + H2O <=> Xanthosine 5'-phosphate + NADH + H+ (R01130, EC 1.1.1.205). Catalysed by IMP dehydrogenase: guaB (JYE49_03170).
2) Xanthosine 5'-phosphate => GMP. ATP + Xanthosine 5'-phosphate + Ammonia <=> AMP + Diphosphate + GMP (R01230, EC 6.3.5.2). Catalysed by GMP synthase (glutamine-hydrolysing): guaA (JYE49_00495), guaA (JYE49_14770). Alternatively: ATP + Xanthosine 5'-phosphate + L-Glutamine + H2O <=> AMP + Diphosphate + GMP + L-Glutamate (R01231, EC 6.3.5.2). Catalysed by GMP synthase (glutamine-hydrolysing): guaA.
3) GMP <=> GDP. ATP + GMP <=> ADP + GDP (R00332, EC 2.7.4.8). Catalysed by guanylate kinase: gmk (JYE49_05340).
4) GDP <=> GTP. Reaction R00330.

[Reaction sequence 3 (genes listed for only part of it)]
1) IMP => N6-(1,2-Dicarboxyethyl)-AMP. GTP + IMP + L-Aspartate <=> GDP + Orthophosphate + N6-(1,2-Dicarboxyethyl)-AMP (R01135, EC 6.3.4.4). Catalysed by adenylosuccinate synthase: JYE49_01490, JYE49_11940.
2) N6-(1,2-Dicarboxyethyl)-AMP => AMP. N6-(1,2-Dicarboxyethyl)-AMP <=> Fumarate + AMP (R01083, EC 4.3.2.2). Catalysed by adenylosuccinate lyase: JYE49_01495.
3) AMP <=> ADP. ATP + AMP <=> 2 ADP (R00127, EC 2.7.4.3). Catalysed by adenylate kinase: JYE49_08285.
4) ADP <=> ATP. Reaction R00331.

[Reaction sequence 4 (genes listed for only part of it)]
1) GMP => Guanosine. GMP + H2O <=> Guanosine + Orthophosphate (R01227, EC 3.1.3.5). Catalysed by 5'/3'-nucleotidase: surE (JYE49_03610); 5'-nucleotidase / UDP-sugar diphosphatase: JYE49_14385.
2) Guanosine <=> Guanine. Guanosine + Orthophosphate <=> Guanine + alpha-D-Ribose 1-phosphate (R02147, EC 2.4.2.1). Catalysed by purine-nucleoside phosphorylase: deoD (JYE49_04575).
3) Guanine => Xanthine. Reaction R01676.
4) Xanthine => Urate. Reaction R02103 or R02107.

[Further reactions]
IMP => Inosine. IMP + H2O <=> Inosine + Orthophosphate (R01126, EC 3.1.3.5). Catalysed by 5'/3'-nucleotidase: surE; 5'-nucleotidase / UDP-sugar diphosphatase: JYE49_14385.
AMP => Adenosine. AMP + H2O <=> Adenosine + Orthophosphate (R00183, EC 3.1.3.5). Catalysed by 5'/3'-nucleotidase: surE; 5'-nucleotidase / UDP-sugar diphosphatase: JYE49_14385.
Inosine <=> Hypoxanthine. Inosine + Orthophosphate <=> Hypoxanthine + alpha-D-Ribose 1-phosphate (R01863, EC 2.4.2.1). Catalysed by purine-nucleoside phosphorylase: deoD.
D-Ribose 5-phosphate => 5-Phospho-alpha-D-ribose 1-diphosphate. ATP + D-Ribose 5-phosphate <=> AMP + 5-Phospho-alpha-D-ribose 1-diphosphate (R01049, EC 2.7.6.1). Catalysed by ribose-phosphate pyrophosphokinase: JYE49_01180.
1-(5'-Phosphoribosyl)-5-amino-4-imidazolecarboxamide <=> 5-Amino-4-imidazolecarboxyamide. 1-(5'-Phosphoribosyl)-5-amino-4-imidazolecarboxamide + Diphosphate <=> 5-Amino-4-imidazolecarboxyamide + 5-Phospho-alpha-D-ribose 1-diphosphate (R04378, EC 2.4.2.7). Catalysed by adenine phosphoribosyltransferase: JYE49_06755.
Hypoxanthine => IMP. IMP + Diphosphate <=> Hypoxanthine + 5-Phospho-alpha-D-ribose 1-diphosphate (R01132, EC 2.4.2.8). Catalysed by hypoxanthine phosphoribosyltransferase: hpt (JYE49_05405).
Adenine <=> Deoxyadenosine. Deoxyadenosine + Orthophosphate <=> Adenine + 2-Deoxy-D-ribose 1-phosphate (R02557, EC 2.4.2.1). Catalysed by purine-nucleoside phosphorylase: deoD.
dAMP <=> dADP. ATP + dAMP <=> ADP + dADP (R01547, EC 2.7.4.3). Catalysed by adenylate kinase: JYE49_08285.
dAMP <=> Deoxyadenosine. dAMP + H2O <=> Deoxyadenosine + Orthophosphate (R02088, EC 3.1.3.5, 3.1.3.89). Catalysed by 5'/3'-nucleotidase: surE; 5'-deoxynucleotidase: yfbR (JYE49_01640); 5'-nucleotidase / UDP-sugar diphosphatase: JYE49_14385.
Deoxyinosine <=> Hypoxanthine. Deoxyinosine + Orthophosphate <=> Hypoxanthine + 2-Deoxy-D-ribose 1-phosphate (R02748, EC 2.4.2.1). Catalysed by purine-nucleoside phosphorylase: deoD.
AMP <=> Adenine. AMP + Diphosphate <=> Adenine + 5-Phospho-alpha-D-ribose 1-diphosphate (R00190, EC 2.4.2.7). Catalysed by adenine phosphoribosyltransferase: JYE49_06755.
Adenosine <=> Adenine. Adenosine + Orthophosphate <=> Adenine + alpha-D-Ribose 1-phosphate (R01561, EC 2.4.2.1). Catalysed by purine-nucleoside phosphorylase: deoD.
Xanthine => Xanthosine 5'-phosphate. Xanthosine 5'-phosphate + Diphosphate <=> Xanthine + 5-Phospho-alpha-D-ribose 1-diphosphate (R02142, EC 2.4.2.22, 2.4.2.8). Catalysed by hypoxanthine phosphoribosyltransferase: hpt; xanthine phosphoribosyltransferase: JYE49_07430.
Xanthosine 5'-phosphate => Xanthosine. Xanthosine 5'-phosphate + H2O <=> Xanthosine + Orthophosphate (R02719, EC 3.1.3.5). Catalysed by 5'/3'-nucleotidase: surE; 5'-nucleotidase / UDP-sugar diphosphatase: JYE49_14385.
Xanthosine <=> Xanthine. Xanthosine + Orthophosphate <=> Xanthine + alpha-D-Ribose 1-phosphate (R02297, EC 2.4.2.1). Catalysed by purine-nucleoside phosphorylase: deoD.
ATP => dATP. ATP + Formate <=> dATP + CO2 + H2O (R11634, EC 1.1.98.6). Catalysed by ribonucleoside-triphosphate reductase (formate): JYE49_13640.
Guanine => GMP. GMP + Diphosphate <=> Guanine + 5-Phospho-alpha-D-ribose 1-diphosphate (R01229, EC 2.4.2.22, 2.4.2.8). Catalysed by hypoxanthine phosphoribosyltransferase: hpt; xanthine phosphoribosyltransferase: JYE49_07430.
dGMP <=> Deoxyguanosine. dGMP + H2O <=> Deoxyguanosine + Orthophosphate (R01968, EC 3.1.3.5, 3.1.3.89). Catalysed by 5'/3'-nucleotidase: surE; 5'-deoxynucleotidase: yfbR; 5'-nucleotidase / UDP-sugar diphosphatase: JYE49_14385.
dGMP <=> dGDP. ATP + dGMP <=> ADP + dGDP (R02090, EC 2.7.4.8). Catalysed by guanylate kinase: gmk.
N6-Succino-2-amino-2'-deoxyadenylate => dZMP. N6-Succino-2-amino-2'-deoxyadenylate <=> dZMP + Fumarate (R12851, EC 4.3.2.2). Catalysed by adenylosuccinate lyase: JYE49_01495.
dZMP => dZDP. dZMP + ATP <=> dZDP + ADP (R12852, EC 2.7.4.8). Catalysed by guanylate kinase: gmk.
Deoxyguanosine <=> Guanine. Deoxyguanosine + Orthophosphate <=> Guanine + 2-Deoxy-D-ribose 1-phosphate (R01969, EC 2.4.2.1). Catalysed by purine-nucleoside phosphorylase: deoD.
dGTP => Deoxyguanosine. dGTP + H2O <=> Deoxyguanosine + Triphosphate (R01856, EC 3.1.5.1). Catalysed by dGTPase: JYE49_03580.
GTP => Guanosine 3'-diphosphate 5'-triphosphate. ATP + GTP <=> AMP + Guanosine 3'-diphosphate 5'-triphosphate (R00429, EC 2.7.6.5). Catalysed by GTP diphosphokinase / guanosine-3',5'-bis(diphosphate) 3'-diphosphatase: JYE49_13100.
Guanosine 3'-diphosphate 5'-triphosphate <=> Guanosine 3',5'-bis(diphosphate). Guanosine 3'-diphosphate 5'-triphosphate + H2O <=> Guanosine 3',5'-bis(diphosphate) + Orthophosphate (R03409, EC 3.6.1.11, 3.6.1.40). Catalysed by exopolyphosphatase / guanosine-5'-triphosphate,3'-diphosphate pyrophosphatase: JYE49_14365.
Guanosine 3',5'-bis(diphosphate) <=> GDP. Guanosine 3',5'-bis(diphosphate) + H2O <=> GDP + Diphosphate (R00336, EC 3.1.7.2). Catalysed by GTP diphosphokinase / guanosine-3',5'-bis(diphosphate) 3'-diphosphatase: JYE49_13100.
GTP => dGTP. GTP + Formate <=> dGTP + CO2 + H2O (R11633, EC 1.1.98.6). Catalysed by ribonucleoside-triphosphate reductase (formate): JYE49_13640.
ADP-ribose => D-Ribose 5-phosphate. ADP-ribose + H2O <=> AMP + D-Ribose 5-phosphate (R01054, EC 3.6.1.13, 3.6.1.-). Catalysed by ADP-ribose diphosphatase: JYE49_06820, JYE49_14110.
alpha-D-Ribose 1-phosphate <=> D-Ribose 5-phosphate (R01057, EC 5.4.2.2, 5.4.2.7). Catalysed by phosphoglucomutase: JYE49_03405, JYE49_05010; phosphopentomutase: JYE49_06530.
2',3'-Cyclic AMP => 3'-AMP. 2',3'-Cyclic AMP + H2O <=> 3'-AMP (R03537, EC 3.1.4.16). Catalysed by 2',3'-cyclic-nucleotide 2'-phosphodiesterase / 3'-nucleotidase: JYE49_03085, JYE49_03615.
3'-AMP => Adenosine. 3'-AMP + H2O <=> Adenosine + Orthophosphate (R01562, EC 3.1.3.6). Catalysed by 2',3'-cyclic-nucleotide 2'-phosphodiesterase / 3'-nucleotidase: JYE49_03085, JYE49_03615; 5'/3'-nucleotidase: surE.
2',3'-Cyclic GMP => Guanosine 3'-phosphate. 2',3'-Cyclic GMP + H2O <=> Guanosine 3'-phosphate (R05135, EC 3.1.4.16). Catalysed by 2',3'-cyclic-nucleotide 2'-phosphodiesterase / 3'-nucleotidase: JYE49_03085, JYE49_03615.
Guanosine 3'-phosphate => Guanosine. Guanosine 3'-phosphate + H2O <=> Guanosine + Orthophosphate (R02148, EC 3.1.3.6). Catalysed by 2',3'-cyclic-nucleotide 2'-phosphodiesterase / 3'-nucleotidase: JYE49_03085, JYE49_03615; 5'/3'-nucleotidase: surE.

Name of this pathway: Purine metabolism - Aristaeella hokkaidonensis
KEGG pathway ahc00230
Class: Metabolism > Nucleotide metabolism

[Modules complete in this genome]
PRPP biosynthesis, ribose-5P => PRPP (M00005)
